Organism: Utricularia gibba
Source: MapMan bin assignment (PLAZA 5.0)

NACK-PQR signalling pathway (8):
unitig_26.g8950, unitig_749.g14070, unitig_8.g3790, unitig_26.g9917, unitig_8.g3242, unitig_26.g9295, unitig_0.g1523, unitig_85.g27255

Katanin ATP-dependent microtubule severing complex (3):
unitig_27.g25295, unitig_46.g18631, unitig_699.g19546

MapMan bin: Cell cycle organisation > cytokinesis > phragmoplast disassembly
Identifier: 13.4.4
Parent bin: Cell cycle organisation > cytokinesis
Child terms with annotated genes: Cell cycle organisation > cytokinesis > phragmoplast disassembly > NACK-PQR signalling pathway (8); Cell cycle organisation > cytokinesis > phragmoplast disassembly > Katanin ATP-dependent microtubule severing complex (3)
